Cytoskeleton organisation > microtubular network > microtubule Tubulin heterodimer formation > Augmin gamma-Tubulin Ring Complex recruiting complex > component AUG8
Solanum tuberosum, MapMan bin assignment (PLAZA 5.0)

Identifier: 20.1.2.2.8
Parent bin: Cytoskeleton organisation > microtubular network > microtubule Tubulin heterodimer formation > Augmin gamma-Tubulin Ring Complex recruiting complex

Genes assigned to this bin (1):
- LOC102605936 (AUGMIN subunit 8)
